# Solute transport > carrier-mediated transport > IT superfamily > DASS family

Organism: Oryza alta
Source: MapMan bin assignment (PLAZA 5.0)

Solute transport > carrier-mediated transport > IT superfamily > DASS family > di-/tricarboxylate transporter (TDT) (7):
GWHGAZTO095848, GWHGAZTO049227, GWHGAZTO052025, GWHGAZTO098446, GWHGAZTO052023, GWHGAZTO098444, GWHGAZTO049228

Solute transport > carrier-mediated transport > IT superfamily > DASS family > dicarboxylate:malate antiporter (DIT) (6):
GWHGAZTO015263, GWHGAZTO049020, GWHGAZTO051871, GWHGAZTO067136, GWHGAZTO095660, GWHGAZTO098287

Identifier: 24.2.7.1
Parent bin: Solute transport > carrier-mediated transport > IT superfamily
Child terms with annotated genes: Solute transport > carrier-mediated transport > IT superfamily > DASS family > di-/tricarboxylate transporter (TDT) (7); Solute transport > carrier-mediated transport > IT superfamily > DASS family > dicarboxylate:malate antiporter (DIT) (6)
